Organism: Cryptococcus neoformans. Proteins placed by automatic annotation (unreviewed entries).

Member: cytochrome-c oxidase (EC 7.1.1.9). Genes: cox1 (Q6J9U1)
  4 Fe(II)-[cytochrome c] + O2 + 8 H(+)(in) = 4 Fe(III)-[cytochrome c] + 2 H2O + 4 H(+)(out) [RHEA:11436]

Pathway: oxidative phosphorylation (energy metabolism) in Cryptococcus neoformans.
